Xylan degradation in Marinilactibacillus piezotolerans

Class: Glycan degradation. Proteins placed by automatic annotation (unreviewed entries).

Member: uracil phosphoribosyltransferase (EC 2.4.2.9). Genes: pyrR (SAMN04488569_10435, A0A1I4A3X5)
  UMP + diphosphate = 5-phospho-alpha-D-ribose 1-diphosphate + uracil [RHEA:13017]
